One subsystem of EMBL GEMs Pseudomonas pohangensis DSM 17875, a genome-scale metabolic model of Pseudomonas pohangensis DSM 17875: 50 reactions and 34 genes.
The model file names no subsystems; reactions are grouped by the subsystem or pathway that their identifiers have in BiGG, VMH, KEGG or MetaCyc, so a group may be only a fragment of its pathway.

- Butanoyl-CoA + FAD ⇌ Crotonoyl-CoA + FADH2 in the cytosol. Acyl-CoA dehydrogenase (butanoyl-CoA) (EC 1.3.99.3), encoded by WP_090192601.1 or WP_090193334.1 or WP_090193748.1 or WP_090193885.1 or WP_090194125.1 or WP_090194126.1 or WP_090196519.1 or WP_090196746.1.
- (S)-3-Hydroxybutanoyl-CoA ⇌ Crotonoyl-CoA + H2O in the cytosol. 3-hydroxyacyl-CoA dehydratase (3-hydroxybutanoyl-CoA) (EC 4.2.1.55), encoded by WP_090193246.1 or WP_090193333.1 or WP_090193640.1 or WP_090193647.1 or WP_090194132.1 or WP_090194228.1 or WP_090195171.1.
- FAD + Hexanoyl-CoA (n-C6:0CoA) ⇌ FADH2 + Trans-Hex-2-enoyl-CoA in the cytosol. Acyl-CoA dehydrogenase (hexanoyl-CoA) (EC 1.3.99.3), encoded by WP_090192601.1 or WP_090193334.1 or WP_090193748.1 or WP_090193885.1 or WP_090194125.1 or WP_090194126.1 or WP_090196519.1 or WP_090196746.1.
- (S)-3-Hydroxyhexanoyl-CoA ⇌ H2O + Trans-Hex-2-enoyl-CoA in the cytosol. 3-hydroxyacyl-CoA dehydratase (3-hydroxyhexanoyl-CoA) (EC 4.2.1.74), encoded by WP_090193246.1 or WP_090193333.1 or WP_090193640.1 or WP_090193647.1 or WP_090194132.1 or WP_090194228.1 or WP_090195171.1.
- FAD + Octanoyl-CoA (n-C8:0CoA) ⇌ FADH2 + Trans-Oct-2-enoyl-CoA in the cytosol. Acyl-CoA dehydrogenase (octanoyl-CoA) (EC 1.3.99.3), encoded by WP_090192601.1 or WP_090193334.1 or WP_090193748.1 or WP_090194125.1 or WP_090194126.1 or WP_090196519.1 or WP_090196746.1.
- (S)-3-Hydroxyoctanoyl-CoA ⇌ H2O + Trans-Oct-2-enoyl-CoA in the cytosol. 3-hydroxyacyl-CoA dehydratase (3-hydroxyoctanoyl-CoA) (EC 4.2.1.74), encoded by WP_090193246.1 or WP_090193333.1 or WP_090193640.1 or WP_090193647.1 or WP_090194132.1 or WP_090194228.1 or WP_090195171.1.
- Dodecanoyl-CoA (n-C12:0CoA) + FAD → Trans-Dodec-2-enoyl-CoA + FADH2 in the cytosol. Acyl-CoA dehydrogenase (dodecanoyl-CoA) (EC 1.3.99.3), encoded by WP_090192601.1 or WP_090193334.1 or WP_090193748.1 or WP_090194125.1 or WP_090194126.1 or WP_090196519.1 or WP_090196746.1.
- (S)-3-Hydroxydodecanoyl-CoA ⇌ Trans-Dodec-2-enoyl-CoA + H2O in the cytosol. 3-hydroxyacyl-CoA dehydratase (3-hydroxydodecanoyl-CoA) (EC 4.2.1.74), encoded by WP_090193246.1 or WP_090193333.1 or WP_090193640.1 or WP_090193647.1 or WP_090194132.1 or WP_090194228.1 or WP_090195171.1.
- FAD + Tetradecanoyl-CoA (n-C14:0CoA) ⇌ FADH2 + Trans-Tetradec-2-enoyl-CoA in the cytosol. Acyl-CoA dehydrogenase (tetradecanoyl-CoA) (EC 1.3.99.3), encoded by WP_090192601.1 or WP_090193334.1 or WP_090193748.1 or WP_090194125.1 or WP_090194126.1 or WP_090196519.1 or WP_090196746.1.
- Tetradecenoyl-CoA (n-C14:1CoA) ⇌ Trans-Tetradec-2-enoyl-CoA in the cytosol. 3-cis-2-trans-enoyl-CoA isomerase (EC 5.3.3.8), encoded by WP_090193246.1 or WP_090193333.1 or WP_090193640.1 or WP_090193647.1 or WP_090194132.1 or WP_090194228.1 or WP_090197148.1.
- (S)-3-Hydroxytetradecanoyl-CoA ⇌ H2O + Trans-Tetradec-2-enoyl-CoA in the cytosol. 3-hydroxyacyl-CoA dehydratase (3-hydroxytetradecanoyl-CoA) (EC 4.2.1.74), encoded by WP_090193246.1 or WP_090193333.1 or WP_090193640.1 or WP_090193647.1 or WP_090194132.1 or WP_090194228.1 or WP_090195171.1.
- FAD + Stearoyl-CoA (n-C18:0CoA) ⇌ FADH2 + Trans-Octadec-2-enoyl-CoA in the cytosol. Acyl-CoA dehydrogenase (octadecanoyl-CoA), encoded by WP_090192601.1 or WP_090193334.1 or WP_090193748.1 or WP_090194125.1 or WP_090194126.1 or WP_090196519.1 or WP_090196746.1.
- Octadecenoyl-CoA (n-C18:1CoA) ⇌ Trans-Octadec-2-enoyl-CoA in the cytosol. 3-cis-2-trans-enoyl-CoA isomerase (EC 5.3.3.8), encoded by WP_090193246.1 or WP_090193333.1 or WP_090193640.1 or WP_090193647.1 or WP_090194132.1 or WP_090194228.1 or WP_090197148.1.
- (S)-3-Hydroxyoctadecanoyl-CoA ⇌ H2O + Trans-Octadec-2-enoyl-CoA in the cytosol. 3-hydroxyacyl-CoA dehydratase (3-hydroxyoctadecanoyl-CoA) (EC 4.2.1.134), encoded by WP_090193246.1 or WP_090193333.1 or WP_090193640.1 or WP_090193647.1 or WP_090194132.1 or WP_090194228.1.
- Hexadecenoyl-CoA (n-C16:1CoA) ⇌ Trans-Hexadec-2-enoyl-CoA in the cytosol. 3-cis-2-trans-enoyl-CoA isomerase (EC 5.3.3.8), encoded by WP_090193246.1 or WP_090193333.1 or WP_090193640.1 or WP_090193647.1 or WP_090194132.1 or WP_090194228.1 or WP_090197148.1.
- FAD + Palmitoyl-CoA (n-C16:0CoA) ⇌ FADH2 + Trans-Hexadec-2-enoyl-CoA in the cytosol. Acyl-CoA dehydrogenase (hexadecanoyl-CoA) (EC 1.3.99.3), encoded by WP_090192601.1 or WP_090193334.1 or WP_090193748.1 or WP_090194125.1 or WP_090194126.1 or WP_090196519.1 or WP_090196746.1.
- (S)-3-Hydroxyhexadecanoyl-CoA ⇌ H2O + Trans-Hexadec-2-enoyl-CoA in the cytosol. 3-hydroxyacyl-CoA dehydratase (3-hydroxyhexadecanoyl-CoA) (EC 4.2.1.74), encoded by WP_090193246.1 or WP_090193333.1 or WP_090193640.1 or WP_090193647.1 or WP_090194132.1 or WP_090194228.1 or WP_090195171.1.
- 2 Acetyl-CoA ⇌ Acetoacetyl-CoA + CoA in the cytosol. Acetyl-CoA C-acetyltransferase (EC 2.3.1.9), encoded by WP_090193012.1 or WP_090193492.1 or WP_090193593.1 or WP_090193780.1 or WP_090194212.1.
- Acetoacetyl-CoA + H+ + NADH ⇌ (S)-3-Hydroxybutanoyl-CoA + NAD+ in the cytosol. 3-hydroxyacyl-CoA dehydrogenase (acetoacetyl-CoA) (EC 1.1.1.35), encoded by WP_090194079.1.
- (S)-3-Hydroxybutanoyl-CoA + NAD+ → Acetoacetyl-CoA + H+ + NADH in the cytosol. 3-hydroxyacyl-CoA dehydrogenase (acetoacetyl-CoA) (EC 1.1.1.35), encoded by WP_090193768.1 or WP_090195171.1 or WP_090197148.1.
- Acetoacetyl-CoA + CoA → 2 Acetyl-CoA in the cytosol. 3-ketoacyl-CoA thiolase (EC 2.3.1.9), encoded by WP_090192933.1 or WP_090193780.1 or WP_090195168.1.
- Acetyl-CoA + Butanoyl-CoA ⇌ 3-Oxohexanoyl-CoA + CoA in the cytosol. Acetyl-CoA C-acyltransferase (butanoyl-CoA) (r) (EC 2.3.1.9), encoded by WP_090193492.1 or WP_090193780.1.
- 3-Oxohexanoyl-CoA + H+ + NADH ⇌ (S)-3-Hydroxyhexanoyl-CoA + NAD+ in the cytosol. 3-hydroxyacyl-CoA dehydrogenase (3-oxohexanoyl-CoA) (EC 1.1.1.35), encoded by WP_090194079.1.
- (S)-3-Hydroxyhexanoyl-CoA + NAD+ → 3-Oxohexanoyl-CoA + H+ + NADH in the cytosol. 3-hydroxyacyl-CoA dehydrogenase (3-oxohexanoyl-CoA) (EC 1.1.1.35), encoded by WP_090193768.1 or WP_090195171.1 or WP_090197148.1.
- Acetyl-CoA + Hexanoyl-CoA (n-C6:0CoA) ⇌ 3-Oxooctanoyl-CoA + CoA in the cytosol. Acetyl-CoA C-acyltransferase (hexanoyl-CoA) (r) (EC 2.3.1.9), encoded by WP_090193492.1 or WP_090193780.1.
- 3-Oxooctanoyl-CoA + H+ + NADH ⇌ (S)-3-Hydroxyoctanoyl-CoA + NAD+ in the cytosol. 3-hydroxyacyl-CoA dehydrogenase (3-oxooctanoyl-CoA) (EC 1.1.1.35), encoded by WP_090194079.1.
- (S)-3-Hydroxyoctanoyl-CoA + NAD+ → 3-Oxooctanoyl-CoA + H+ + NADH in the cytosol. 3-hydroxyacyl-CoA dehydrogenase (3-oxooctanoyl-CoA) (EC 1.1.1.35), encoded by WP_090193768.1 or WP_090195171.1 or WP_090197148.1.
- Acetyl-CoA + Octanoyl-CoA (n-C8:0CoA) ⇌ 3-Oxodecanoyl-CoA + CoA in the cytosol. Acetyl-CoA C-acyltransferase (octanoyl-CoA) (r) (EC 2.3.1.9), encoded by WP_090193492.1 or WP_090193780.1.
- 3-Oxodecanoyl-CoA + H+ + NADH ⇌ (S)-3-Hydroxydecanoyl-CoA + NAD+ in the cytosol. 3-hydroxyacyl-CoA dehydrogenase (3-oxodecanoyl-CoA) (EC 1.1.1.35), encoded by WP_090194079.1.
- (S)-3-Hydroxydecanoyl-CoA ⇌ Trans-Dec-2-enoyl-CoA + H2O in the cytosol. 3-hydroxyacyl-CoA dehydratase (3-hydroxydecanoyl-CoA) (EC 4.2.1.74), encoded by WP_090193246.1 or WP_090193333.1 or WP_090193640.1 or WP_090193647.1 or WP_090194132.1 or WP_090194228.1 or WP_090195171.1.
- Decanoyl-CoA (n-C10:0CoA) + FAD ⇌ Trans-Dec-2-enoyl-CoA + FADH2 in the cytosol. Acyl-CoA dehydrogenase (decanoyl-CoA) (EC 1.3.99.3), encoded by WP_090192601.1 or WP_090193334.1 or WP_090193748.1 or WP_090194125.1 or WP_090194126.1 or WP_090196519.1 or WP_090196746.1.
- (S)-3-Hydroxydecanoyl-CoA + NAD+ → 3-Oxodecanoyl-CoA + H+ + NADH in the cytosol. 3-hydroxyacyl-CoA dehydrogenase (3-oxodecanoyl-CoA) (EC 1.1.1.35), encoded by WP_090193768.1 or WP_090195171.1 or WP_090197148.1.
- Acetyl-CoA + Dodecanoyl-CoA (n-C12:0CoA) ⇌ 3-Oxotetradecanoyl-CoA + CoA in the cytosol. Acetyl-CoA C-acyltransferase (dodecanoyl-CoA) (r) (EC 2.3.1.9), encoded by WP_090193492.1 or WP_090193780.1.
- 3-Oxotetradecanoyl-CoA + H+ + NADH ⇌ (S)-3-Hydroxytetradecanoyl-CoA + NAD+ in the cytosol. 3-hydroxyacyl-CoA dehydrogenase (3-oxotetradecanoyl-CoA) (EC 1.1.1.35), encoded by WP_090194079.1.
- (S)-3-Hydroxytetradecanoyl-CoA + NAD+ → 3-Oxotetradecanoyl-CoA + H+ + NADH in the cytosol. 3-hydroxyacyl-CoA dehydrogenase (3-oxotetradecanoyl-CoA) (EC 1.1.1.35), encoded by WP_090193768.1 or WP_090195171.1 or WP_090197148.1.
- Acetyl-CoA + Tetradecanoyl-CoA (n-C14:0CoA) ⇌ 3-Oxohexadecanoyl-CoA + CoA in the cytosol. Acetyl-CoA C-acyltransferase (tetradecanoyl-CoA) (r) (EC 2.3.1.9), encoded by WP_090193492.1 or WP_090193780.1.
- 3-Oxohexadecanoyl-CoA + H+ + NADH ⇌ (S)-3-Hydroxyhexadecanoyl-CoA + NAD+ in the cytosol. 3-hydroxyacyl-CoA dehydrogenase (3-oxohexadecanoyl-CoA) (EC 1.1.1.35), encoded by WP_090194079.1.
- (S)-3-Hydroxyhexadecanoyl-CoA + NAD+ → 3-Oxohexadecanoyl-CoA + H+ + NADH in the cytosol. 3-hydroxyacyl-CoA dehydrogenase (3-oxohexadecanoyl-CoA) (EC 1.1.1.35), encoded by WP_090193768.1 or WP_090195171.1 or WP_090197148.1.
- 3-Oxooctadecanoyl-CoA + CoA ⇌ Acetyl-CoA + Palmitoyl-CoA (n-C16:0CoA) in the cytosol. Acetyl-CoA acyltransferase (hexadecanoyl-CoA), (r), encoded by WP_090193492.1 or WP_090193780.1.
- Acetyl-CoA + ATP + Bicarbonate → ADP + H+ + Malonyl-CoA + Phosphate in the cytosol. Acetyl-CoA carboxylase (EC 6.4.1.2), encoded by WP_090193391.1 and WP_090195795.1 and WP_090196124.1 and WP_090196129.1.
- Acyl carrier protein + Malonyl-CoA ⇌ CoA + Malonyl-[acyl-carrier protein] in the cytosol. Malonyl-CoA-ACP transacylase (EC 2.3.1.86), encoded by WP_090194999.1.
- Acetyl-ACP + H+ + Malonyl-[acyl-carrier protein] → Acyl carrier protein + Acetoacetyl-ACP + CO2 in the cytosol. Beta-ketoacyl-ACP synthase (EC 2.3.1.86), encoded by WP_090193411.1 or WP_090197318.1 or WP_090198875.1.
- Acyl carrier protein + Acetyl-CoA ⇌ Acetyl-ACP + CoA in the cytosol. Acetyl-CoA ACP transacylase (EC 2.3.1.86), encoded by WP_090193411.1 or WP_090197318.1 or WP_090198875.1 or (WP_090194993.1 and WP_090198875.1).
- Acetyl-CoA + H+ + Malonyl-[acyl-carrier protein] → Acetoacetyl-ACP + CO2 + CoA in the cytosol. Beta-ketoacyl-ACP synthase (2) (EC 2.3.1.180), encoded by WP_090198875.1.
- H+ + Malonyl-[acyl-carrier protein] → Acetyl-ACP + CO2 in the cytosol. Malonyl-ACP decarboxylase (EC 4.1.1.87), encoded by WP_090193411.1 or WP_090198875.1.
- 3-Oxododecanoyl-CoA + CoA → Acetyl-CoA + Decanoyl-CoA (n-C10:0CoA) in the cytosol. Acetyl-CoA C-acyltransferase (decanoyl-CoA) (r) (EC 2.3.1.9), encoded by WP_090193492.1 or WP_090193780.1.
- 3-Oxododecanoyl-CoA + H+ + NADH ⇌ (S)-3-Hydroxydodecanoyl-CoA + NAD+ in the cytosol. 3-hydroxyacyl-CoA dehydrogenase (3-oxododecanoyl-CoA) (EC 1.1.1.35), encoded by WP_090194079.1.
- (S)-3-Hydroxydodecanoyl-CoA + NAD+ → 3-Oxododecanoyl-CoA + H+ + NADH in the cytosol. 3-hydroxyacyl-CoA dehydrogenase (3-oxododecanoyl-CoA) (EC 1.1.1.35), encoded by WP_090193768.1 or WP_090195171.1 or WP_090197148.1.
- 3-Oxooctadecanoyl-CoA + H+ + NADH ⇌ (S)-3-Hydroxyoctadecanoyl-CoA + NAD+ in the cytosol. 3-hydroxyacyl-CoA dehydrogenase (3-oxooctadecanoyl-CoA), peroxisomal (EC 1.1.1.35), encoded by WP_090194079.1.
- (S)-3-Hydroxyoctadecanoyl-CoA + NAD+ → 3-Oxooctadecanoyl-CoA + H+ + NADH in the cytosol. 3-hydroxyacyl-CoA dehydrogenase (3-oxooctadecanoyl-CoA) (EC 1.1.1.35), encoded by WP_090197148.1.

Genes: WP_090193012.1, WP_090193492.1, WP_090193593.1, WP_090193780.1, WP_090194212.1, WP_090193391.1, WP_090195795.1, WP_090196124.1, WP_090196129.1, WP_090192601.1, WP_090193334.1, WP_090193748.1, WP_090193885.1, WP_090194125.1, WP_090194126.1, WP_090196519.1, WP_090196746.1, WP_090193411.1, WP_090197318.1, WP_090198875.1, WP_090194993.1, WP_090193246.1, WP_090193333.1, WP_090193640.1, WP_090193647.1, WP_090194132.1, WP_090194228.1, WP_090197148.1, WP_090195171.1, WP_090194079.1, WP_090193768.1, WP_090192933.1, WP_090195168.1, WP_090194999.1

Subsystem: Membrane Lipid Metabolism